Organism: Chenopodium quinoa
Source: MapMan bin assignment (PLAZA 5.0)

Genes assigned to this bin (2):
- AUR62006924
- AUR62000571

MapMan bin: Protein biosynthesis > translation initiation > Pre-Initiation Complex (PIC) module > eIF2 Met-tRNA binding factor activity > eIF2-GTP hydrolysis activating factor (eIF5)
Identifier: 17.4.1.2.2
Parent bin: Protein biosynthesis > translation initiation > Pre-Initiation Complex (PIC) module > eIF2 Met-tRNA binding factor activity
